Pathway: Phenylalanine metabolism - Spongiibacter nanhainus
KEGG pathway snan00360
Organism: Spongiibacter nanhainus (Prokaryotes > Bacteria > other Gammaproteobacteria > Spongiibacter)
The steps and any description are KEGG's general ones. This genome's genes are matched to them by orthology.
Only part of this genome's gene assignments is listed here.
Class: Metabolism > Amino acid metabolism

Reactions
* trans-Cinnamate => cis-3-(3-Carboxyethenyl)-3,5-cyclohexadiene-1,2-diol. trans-Cinnamate + Oxygen + NADH + H+ <=> cis-3-(3-Carboxyethenyl)-3,5-cyclohexadiene-1,2-diol + NAD+ (R06783, EC 1.14.12.19). Catalysed by 3-phenylpropionate/trans-cinnamate dioxygenase ferredoxin reductase component: I6N98_10925.
* 2-Hydroxy-2,4-pentadienoate => 4-Hydroxy-2-oxopentanoate. 2-Hydroxy-2,4-pentadienoate + H2O <=> 4-Hydroxy-2-oxopentanoate (R02601, EC 4.2.1.80). Catalysed by 2-keto-4-pentenoate hydratase: I6N98_11290.
* Phenylacetyl-CoA => 2-(1,2-Epoxy-1,2-dihydrophenyl)acetyl-CoA. Phenylacetyl-CoA + Oxygen + NADPH + H+ <=> 2-(1,2-Epoxy-1,2-dihydrophenyl)acetyl-CoA + H2O + NADP+ (R09838, EC 1.14.13.149). Catalysed by ring-1,2-phenylacetyl-CoA epoxidase subunit PaaA: paaA (I6N98_13895); ring-1,2-phenylacetyl-CoA epoxidase subunit PaaB: paaB (I6N98_13890); ring-1,2-phenylacetyl-CoA epoxidase subunit PaaC: paaC (I6N98_13885); ring-1,2-phenylacetyl-CoA epoxidase subunit PaaD: paaJ (I6N98_13880).
* 2-Oxepin-2(3H)-ylideneacetyl-CoA => 3-Oxo-5,6-dehydrosuberyl-CoA semialdehyde. 2-Oxepin-2(3H)-ylideneacetyl-CoA + H2O <=> 3-Oxo-5,6-dehydrosuberyl-CoA semialdehyde (R09836, EC 3.3.2.12). Catalysed by oxepin-CoA hydrolase / 3-oxo-5,6-dehydrosuberyl-CoA semialdehyde dehydrogenase: paaZ (I6N98_13910).
* 3-Oxo-5,6-dehydrosuberyl-CoA semialdehyde => 3-Oxo-5,6-dehydrosuberyl-CoA. 3-Oxo-5,6-dehydrosuberyl-CoA semialdehyde + NADP+ + H2O <=> 3-Oxo-5,6-dehydrosuberyl-CoA + NADPH + H+ (R09820, EC 1.2.1.91). Catalysed by oxepin-CoA hydrolase / 3-oxo-5,6-dehydrosuberyl-CoA semialdehyde dehydrogenase: paaZ.
* Phenylpropanoate => cis-3-(Carboxy-ethyl)-3,5-cyclo-hexadiene-1,2-diol. Phenylpropanoate + Oxygen + NADH + H+ <=> cis-3-(Carboxy-ethyl)-3,5-cyclo-hexadiene-1,2-diol + NAD+ (R06782, EC 1.14.12.19). Catalysed by 3-phenylpropionate/trans-cinnamate dioxygenase ferredoxin reductase component: I6N98_10925.
* Phenylacetyl-CoA => Phenylacetic acid. Phenylacetyl-CoA + H2O <=> Phenylacetic acid + CoA (R09840, EC 3.1.2.-). Catalysed by acyl-CoA thioesterase: paaI (I6N98_13870).
* 2-Phenylacetamide => Phenylacetic acid. 2-Phenylacetamide + H2O <=> Phenylacetic acid + Ammonia (R02540, EC 3.5.1.4). Catalysed by amidase: I6N98_00155, I6N98_03425.
* L-Phenylalanine => 2-Phenylacetamide. L-Phenylalanine + Oxygen <=> 2-Phenylacetamide + CO2 (R00698, EC 1.11.1.21). Catalysed by catalase-peroxidase: katG (I6N98_16395).
* Phenylethyl alcohol <=> Phenylacetaldehyde. Phenylethyl alcohol + NAD+ <=> Phenylacetaldehyde + NADH + H+ (R02611, EC 1.1.1.90). Catalysed by aryl-alcohol dehydrogenase: I6N98_00820, I6N98_04875, I6N98_16035.
